EMBL GEMs Acholeplasma oculi: Nucleotide Salvage Pathway
Organism: Acholeplasma oculi
71 reactions and 39 genes.
The model file names no subsystems; reactions are grouped by the subsystem or pathway that their identifiers have in BiGG, VMH, KEGG or MetaCyc, so a group may be only a fragment of its pathway.

- AMP + ATP <=> 2 ADP in the cytosol. Adenylate kinase (EC 2.7.4.3), encoded by WP_045749836.1.
- AMP + GTP <=> ADP + GDP in the cytosol. Adentylate kinase (GTP) (EC 2.7.4.4), encoded by WP_045749836.1.
- AMP + ITP <=> ADP + IDP in the cytosol. Adentylate kinase (ITP), encoded by WP_045749836.1.
- ATP => CAMP + Diphosphate in the cytosol. Adenylate cyclase (EC 4.6.1.1), no gene assigned.
- CAMP + H2O => AMP + H+ in the cytosol. 3',5'-cyclic-nucleotide phosphodiesterase (EC 3.1.4.53), encoded by WP_045749081.1.
- Cytosine + H+ + H2O => Ammonium + Uracil in the cytosol. Cytosine deaminase (EC 3.5.4.1), encoded by WP_045750099.1.
- Deoxyuridine + Phosphate <=> 2-Deoxy-D-ribose 1-phosphate + Uracil in the cytosol. Deoxyuridine phosphorylase (EC 2.4.2.4), encoded by WP_045749326.1 or WP_045749336.1.
- Deoxyadenosine + Phosphate <=> 2-Deoxy-D-ribose 1-phosphate + Adenine in the cytosol. Purine-nucleoside phosphorylase (Deoxyadenosine) (EC 2.4.2.1), encoded by WP_045749336.1.
- Deoxyguanosine + Phosphate <=> 2-Deoxy-D-ribose 1-phosphate + Guanine in the cytosol. Purine-nucleoside phosphorylase (Deoxyguanosine) (EC 2.4.2.4), no gene assigned.
- Deoxyinosine + Phosphate <=> 2-Deoxy-D-ribose 1-phosphate + Hypoxanthine in the cytosol. Purine-nucleoside phosphorylase (Deoxyinosine) (EC 2.4.2.4), no gene assigned.
- Phosphate + Thymidine <=> 2-Deoxy-D-ribose 1-phosphate + Thymine in the cytosol. Thymidine phosphorylase (EC 2.4.2.4), encoded by WP_045749326.1.
- Hypoxanthine + 5-Phospho-alpha-D-ribose 1-diphosphate => IMP + Diphosphate in the cytosol. Hypoxanthine phosphoribosyltransferase (Hypoxanthine) (EC 2.4.2.8), encoded by WP_045748697.1.
- Guanine + 5-Phospho-alpha-D-ribose 1-diphosphate => GMP + Diphosphate in the cytosol. Guanine phosphoribosyltransferase (EC 2.4.2.8), encoded by WP_045748697.1 or WP_045750054.1.
- ATP + GMP <=> ADP + GDP in the cytosol. Guanylate kinase (GMP:ATP) (EC 2.7.4.8), encoded by WP_045749646.1.
- GMP + H2O => Guanosine + Phosphate in the cytosol. 5'-nucleotidase (GMP) (EC 3.1.3.5), encoded by WP_045749339.1.
- Guanosine + Phosphate <=> Guanine + Alpha-D-Ribose 1-phosphate in the cytosol. Purine-nucleoside phosphorylase (Guanosine) (EC 2.4.2.15), no gene assigned.
- Adenosine + Phosphate <=> Adenine + Alpha-D-Ribose 1-phosphate in the cytosol. Purine-nucleoside phosphorylase (Adenosine) (EC 2.4.2.1), encoded by WP_045749336.1.
- Adenine + 5-Phospho-alpha-D-ribose 1-diphosphate => AMP + Diphosphate in the cytosol. Adenine phosphoribosyltransferase (EC 2.4.2.8), encoded by WP_045750054.1.
- Phosphate + Uridine <=> Alpha-D-Ribose 1-phosphate + Uracil in the cytosol. Pyrimidine-nucleoside phosphorylase (uracil) (EC 2.4.2.3), encoded by WP_045749326.1.
- 5-Phospho-alpha-D-ribose 1-diphosphate + Uracil => Diphosphate + UMP in the cytosol. Uracil phosphoribosyltransferase (EC 2.4.2.9), encoded by WP_045749762.1.
- H2O + UMP => Phosphate + Uridine in the cytosol. 5'-nucleotidase (UMP) (EC 3.1.3.5), encoded by WP_045749339.1.
- ATP + Uridine => ADP + H+ + UMP in the cytosol. Uridine kinase  ATPUridine (EC 2.7.1.48), encoded by WP_045748970.1 or WP_079560627.1.
- ATP + UMP <=> ADP + UDP in the cytosol. UMP kinase (EC 2.7.4.4), encoded by WP_045748963.1 or WP_045749527.1.
- GTP + Uridine => GDP + H+ + UMP in the cytosol. Uridine kinase (GTP:Uridine) (EC 2.7.1.48), encoded by WP_045748970.1 or WP_079560627.1.
- ATP + CMP <=> ADP + CDP in the cytosol. Cytidylate kinase (CMP) (EC 2.7.4.25), encoded by WP_045749527.1.
- CDP + Reduced thioredoxin => DCDP + H2O + Oxidized thioredoxin in the cytosol. Ribonucleoside-diphosphate reductase (CDP) (EC 1.17.4.1), encoded by WP_045749822.1 or (WP_045748773.1 and WP_045748774.1 and WP_045748775.1).
- ATP + DCMP <=> ADP + DCDP in the cytosol. Cytidylate kinase (dCMP) (EC 2.7.4.25), encoded by WP_045749527.1.
- ATP + DAMP <=> ADP + DADP in the cytosol. Deoxyadenylate kinase (EC 2.7.4.3), encoded by WP_045749760.1 or WP_045749836.1.
- ATP + DGMP <=> ADP + DGDP in the cytosol. Deoxyguanylate kinase (dGMP:ATP) (EC 2.7.4.8), encoded by WP_045749646.1.
- 2 GTP => 2 Diphosphate + Cyclic diguanosine monophosphate in the cytosol. Diguanylate cyclase, encoded by WP_045748841.1 or WP_045748870.1 or WP_045748889.1 or WP_045748980.1 or WP_045749081.1 or WP_045749295.1 or WP_045749443.1 or WP_045749920.1 or WP_079560744.1.
- GTP + H+ + H2O => Ammonium + XTP in the cytosol. GTP amine hydrolysis (spontaneous), spontaneous (no gene).
- H2O + XTP => H+ + Diphosphate + Xanthosine 5'-phosphate in the cytosol. Nucleoside triphosphate pyrophosphorylase (xtp) (EC 3.6.1.66), encoded by WP_052670083.1.
- H2O + Xanthosine 5'-phosphate => Phosphate + Xanthosine in the cytosol. 5'-nucleotidase (XMP) (EC 3.1.3.5), encoded by WP_045749339.1.
- H2O + 5-Phosphoguanylyl(3->5)guanosine => 2 GMP + H+ in the cytosol. Linear diguanylate phosphodiesterase, no gene assigned.
- ATP + GDP <=> ADP + GTP in the cytosol. Nucleoside-diphosphate kinase (ATP:GDP) (EC 2.7.4.6), no gene assigned.
- ATP + UDP <=> ADP + UTP in the cytosol. Nucleoside-diphosphate kinase (ATP:UDP) (EC 2.7.4.6), no gene assigned.
- Reduced thioredoxin + UTP => DUTP + H2O + Oxidized thioredoxin in the cytosol. Ribonucleoside triphosphate reductase  UTP (EC 1.17.4.2), encoded by WP_045748771.1 or WP_045749460.1.
- DUTP + H2O => DUMP + H+ + Diphosphate in the cytosol. DUTP diphosphatase (EC 3.6.1.23), encoded by WP_045748960.1.
- DUMP + H2O => Deoxyuridine + Phosphate in the cytosol. 5'-nucleotidase (dUMP) (EC 3.1.3.89), encoded by WP_045749339.1.
- ATP + Deoxyuridine => ADP + DUMP + H+ in the cytosol. Deoxyuridine kinase (ATP:Deoxyuridine) (EC 2.7.1.21), encoded by WP_045749869.1.
- DUMP + 5,10-Methylenetetrahydrofolate => 7,8-Dihydrofolate + DTMP in the cytosol. Thymidylate synthase (EC 2.1.1.45), encoded by WP_045749331.1.
- ATP + DTMP <=> ADP + DTDP in the cytosol. DTMP kinase (EC 2.7.4.9), encoded by WP_045749818.1.
- ATP + DTDP <=> ADP + DTTP in the cytosol. Nucleoside-diphosphate kinase (ATP:dTDP) (EC 2.7.4.6), no gene assigned.
- DTMP + H2O => Phosphate + Thymidine in the cytosol. 5'-nucleotidase (dTMP) (EC 3.1.3.89), encoded by WP_045749339.1.
- ATP + Thymidine => ADP + DTMP + H+ in the cytosol. Thymidine kinase (ATP:thymidine) (EC 2.7.1.21), encoded by WP_045749869.1.
- ATP + DUMP <=> ADP + DUDP in the cytosol. Uridylate kinase (dUMP) (EC 2.7.4.9), encoded by WP_045748963.1 or WP_045749527.1 or WP_045749818.1.
- ATP + H+ + Nicotinate D-ribonucleotide <=> Deamino-NAD+ + Diphosphate in the cytosol. Nicotinate-nucleotide adenylyltransferase (EC 2.7.7.18), encoded by WP_052670062.1 or WP_079560564.1.
- CMP + H2O => Cytidine + Phosphate in the cytosol. 5'-nucleotidase (CMP) (EC 3.1.3.91), encoded by WP_045749339.1.
- Cytidine + H+ + H2O => Ammonium + Uridine in the cytosol. Cytidine deaminase (EC 3.5.4.5), encoded by WP_045749134.1.
- ATP + Cytidine => ADP + CMP + H+ in the cytosol. ATP:cytidine 5'-phosphotransferase (EC 2.7.1.48), encoded by WP_045748970.1.
- Cytidine + GTP => CMP + GDP + H+ in the cytosol. Cytidine kinase (GTP) (EC 2.7.1.48), encoded by WP_045748970.1 or WP_079560627.1.
- DAMP + H2O => Deoxyadenosine + Phosphate in the cytosol. 5'-nucleotidase (dAMP) (EC 3.1.3.89), encoded by WP_045749339.1.
- AMP + H2O => Adenosine + Phosphate in the cytosol. 5'-nucleotidase (AMP) (EC 3.1.3.5), encoded by WP_045749339.1.
- Adenosine + ATP => ADP + AMP + H+ in the cytosol. Adenosine kinase (EC 2.7.1.74), encoded by WP_045749836.1.
- DGMP + H2O => Deoxyguanosine + Phosphate in the cytosol. 5'-nucleotidase (dGMP) (EC 3.1.3.89), encoded by WP_045749339.1.
- H2O + ITP => H+ + IDP + Phosphate in the cytosol. Nucleoside-triphosphatase (ITP) (EC 3.6.1.5), encoded by WP_079560684.1.
- GTP + H2O => GDP + H+ + Phosphate in the cytosol. Nucleoside-triphosphatase (GTP) (EC 3.6.5.6), encoded by WP_079560684.1.
- CTP + H2O => CDP + H+ + Phosphate in the cytosol. Nucleoside-triphosphatase (CTP) (EC 3.6.1.5), encoded by WP_079560684.1.
- CTP + H2O => CMP + H+ + Diphosphate in the cytosol. Nucleoside triphosphate pyrophosphorylase (ctp) (EC 3.6.1.8), encoded by WP_045748860.1.
- ADP + Reduced thioredoxin => DADP + H2O + Oxidized thioredoxin in the cytosol. Ribonucleoside-diphosphate reductase (ADP) (EC 1.17.4.1), encoded by WP_045749822.1 or (WP_045748773.1 and WP_045748774.1 and WP_045748775.1).
- GDP + Reduced thioredoxin => DGDP + H2O + Oxidized thioredoxin in the cytosol. Ribonucleoside-diphosphate reductase (GDP) (EC 1.17.4.1), encoded by WP_045749822.1 or (WP_045748773.1 and WP_045748774.1 and WP_045748775.1).
- Reduced thioredoxin + UDP => DUDP + H2O + Oxidized thioredoxin in the cytosol. Ribonucleoside-diphosphate reductase (UDP) (EC 1.17.4.1), encoded by WP_045749822.1 or (WP_045748773.1 and WP_045748774.1 and WP_045748775.1).
- ATP + Reduced thioredoxin => DATP + H2O + Oxidized thioredoxin in the cytosol. Ribonucleoside triphosphate reductase  ATP (EC 1.17.4.2), encoded by WP_045748771.1 or WP_045749460.1.
- DATP + H+ + H2O => DITP + Ammonium in the cytosol. DATP amine hydrolysis (spontaneous), spontaneous (no gene).
- DITP + H2O => DIMP + H+ + Diphosphate in the cytosol. Nucleoside triphosphate pyrophosphorylase (ditp) (EC 3.6.1.66), encoded by WP_052670083.1.
- DIMP + H2O => Deoxyinosine + Phosphate in the cytosol. 5'-nucleotidase (dIMP), encoded by WP_045749339.1.
- GTP + Reduced thioredoxin => DGTP + H2O + Oxidized thioredoxin in the cytosol. Ribonucleoside triphosphate reductase  GTP (EC 1.17.4.2), encoded by WP_045748771.1 or WP_045749460.1.
- CTP + Reduced thioredoxin => DCTP + H2O + Oxidized thioredoxin in the cytosol. Ribonucleoside triphosphate reductase  CTP (EC 1.17.4.2), encoded by WP_045748771.1 or WP_045749460.1.
- DCTP + H2O => DCMP + H+ + Diphosphate in the cytosol. Nucleoside triphosphate pyrophosphorylase (dctp) (EC 3.6.1.65), encoded by WP_045748860.1.
- DCMP + H2O => Deoxycytidine + Phosphate in the cytosol. 5'-nucleotidase (dCMP) (EC 3.1.3.89), encoded by WP_045749339.1.
- Deoxycytidine + H+ + H2O => Deoxyuridine + Ammonium in the cytosol. Deoxycytidine deaminase (EC 3.5.4.5), no gene assigned.